Fatty acid biosynthesis in Corallococcus exiguus

Class: Lipid metabolism. Proteins placed by automatic annotation (unreviewed entries).

Member: enoyl-[acyl-carrier-protein] reductase (NADH) (EC 1.3.1.9). Genes: fabI (GTZ93_14505, A0A7Y1S344)
  a 2,3-saturated acyl-[ACP] + NAD(+) = a (2E)-enoyl-[ACP] + NADH + H(+) [RHEA:10240]
Member: beta-ketoacyl-[acyl-carrier-protein] synthase III (EC 2.3.1.180). Genes: fabH (GTZ93_40195, A0A7X4YKD4)
  malonyl-[ACP] + acetyl-CoA + H(+) = 3-oxobutanoyl-[ACP] + CO2 + CoA [RHEA:12080]
Member: 3-oxoacyl-[acyl-carrier-protein] reductase (EC 1.1.1.100). Genes: fabG (GTZ93_40185, A0A7Y1RJR0)
  a (3R)-hydroxyacyl-[ACP] + NADP(+) = a 3-oxoacyl-[ACP] + NADPH + H(+) [RHEA:17397]
Member: beta-ketoacyl-[acyl-carrier-protein] synthase I (EC 2.3.1.41); beta-ketoacyl-[acyl-carrier-protein] synthase II (EC 2.3.1.179). Genes: fabF (GTZ93_40175, A0A7X4YII5), fabF (GTZ93_19785, A0A7X5BQI0)
  a fatty acyl-[ACP] + malonyl-[ACP] + H(+) = a 3-oxoacyl-[ACP] + holo-[ACP] + CO2 [RHEA:22836]
  (9Z)-hexadecenoyl-[ACP] + malonyl-[ACP] + H(+) = 3-oxo-(11Z)-octadecenoyl-[ACP] + holo-[ACP] + CO2 [RHEA:55040]
Other members. Genes: accB (GTZ93_13020, A0A7X4Y8W5), acpP (GTZ93_25750, A0A7X4YF70), acpP (GTZ93_40180, A0A7Y1RJP5)
